Microbacterium schleiferi A32-1
===============================

Carbohydrate-active enzymes of this genome, by CAZy family (locus or protein name [GenBank protein]).
Taxonomy ID: 69362
Lineage: cellular organisms; Bacteria; Bacillati; Actinomycetota; Actinomycetes; Micrococcales; Microbacteriaceae; Microbacterium
Glycoside Hydrolases (GH) in 27 proteins; GlycosylTransferases (GT) in 29 proteins; Carbohydrate Esterases (CE) in 3 proteins; Carbohydrate-Binding Modules (CBM) in 4 proteins

GH1
  IT882_00645 [QPE04715.1]
  IT882_13735 [QPE04230.1]
GH2
  IT882_03180 [QPE05117.1]
GH3
  IT882_08420 [QPE06162.1]
GH6
  IT882_02155 (fragment) [QPE04947.1]
GH13
  IT882_04670 [QPE05358.1]
  IT882_04650 (TreS) [QPE05354.1]
  IT882_12925 [QPE04097.1]
GH15
  IT882_14950 [QPE04422.1]
GH18
  IT882_13155 [QPE04139.1]
  IT882_06560 [QPE05977.1]
GH18+CBM5+CBM5
  IT882_03085 [QPE05917.1]
GH20
  IT882_03265 [QPE05130.1]
GH31
  IT882_13740 (YicI) [QPE04231.1]
GH35
  IT882_14195 [QPE04301.1]
GH39
  IT882_01365 (fragment) [QPE04824.1]
GH51
  IT882_01735 [QPE04880.1]
  IT882_14190 [QPE04300.1]
GH63
  IT882_11605 [QPE06076.1]
GH113
  IT882_03175 [QPE05116.1]
GH130
  IT882_11635 [QPE03899.1]
GH176
  IT882_06535 [QPE05645.1]
GH184
  IT882_05465 [QPE05475.1]
GHnc
  IT882_02940 [QPE05081.1]
  IT882_09020 [QPE06023.1]
GT1
  IT882_12835 [QPE04084.1]
GT2
  IT882_06035 [QPE05567.1]
  IT882_03700 [QPE05201.1]
  IT882_03740 [QPE05931.1]
  IT882_02145 [QPE05903.1]
  IT882_10600 [QPE03735.1]
  IT882_00855 [QPE04745.1]
  IT882_03755 [QPE05211.1]
  IT882_09165 [QPE03525.1]
  IT882_03750 [QPE05210.1]
GT4
  IT882_12830 [QPE04083.1]
  IT882_02460 [QPE05004.1]
  IT882_04440 [QPE05323.1]
  IT882_11620 [QPE06077.1]
  IT882_02890 [QPE05914.1]
  IT882_11625 [QPE03897.1]
  IT882_07220 (GlgA) [QPE05758.1]
  IT882_04910 [QPE05396.1]
  IT882_14995 [QPE04430.1]
GT4+GT4
  IT882_02445 [QPE05002.1]
GT20
  IT882_09730 [QPE03607.1]
GT28
  IT882_06175 [QPE05587.1]
GT35
  IT882_05805 [QPE05965.1]
GT39
  IT882_11175 [QPE03829.1]
GT51
  IT882_12300 [QPE04002.1]
GT119
  IT882_06170 (FtsW) [QPE05586.1]
  IT882_00145 [QPE04635.1]
GTnc
  IT882_03655 [QPE05193.1]
  IT882_14040 [QPE04277.1]
CE4
  IT882_03115 [QPE05108.1]
CE7
  IT882_03210 [QPE05121.1]
CE9
  IT882_03260 (fragment) [QPE05922.1]
CBM48+GH13
  IT882_01600 (GlgX) [QPE04866.1]
  IT882_08985 (GlgX) [QPE03501.1]
CBM50
  IT882_05065 [QPE05419.1]